# RNA degradation - Schistosoma mansoni
KEGG pathway smm03018
Organism: Schistosoma mansoni (Eukaryotes > Animals > other Protostomes > Flatworms)
Genes are placed on KEGG's reference pathway by orthology. The organism may not use every step.
Class: Genetic Information Processing > Folding, sorting and degradation

The correct processing, quality control and turnover of cellular RNA molecules are critical to many aspects in the expression of genetic information. In eukaryotes, two major pathways of mRNA decay exist and both pathways are initiated by poly(A) shortening of the mRNA. In the 5' to 3' pathway, this is followed by decapping which then permits the 5' to 3' exonucleolytic degradation of transcripts. In the 3' to 5' pathway, the exosome, a large multisubunit complex, plays a key role. The exosome exists in archaeal cells, too. In bacteria, endoribonuclease E, a key enzyme involved in RNA decay and processing, organizes a protein complex called degradosome. RNase E or R interacts with the phosphate-dependent exoribonuclease polynucleotide phosphorylase, DEAD-box helicases, and additional factors in the RNA-degrading complex.

Interactions and regulation (reference wiring, genes placed by orthology):
* Smp_130800 [PAN2] binds Smp_064020.2 [PAN3].
* Smp_024140.1 [PABPC] binds Smp_076030.1 [TOB].
* Smp_024140.1 [PABPC] activates Smp_064020.2 [PAN3] by binding.
* Smp_024140.1 [PABPC] activates Smp_021870 [CNOT7_8].

Genes:
* Smp_163300: histidine triad (hit) protein member, putative [K12584; EC 3.6.1.59]
* Smp_007540: 3'-5' exoribonuclease csl4-related [K07573]
* Smp_064260: rrp4, putative [K03679]
* Smp_045730: Exosome complex exonuclease RRP43, putative [K12586]
* Smp_179010: putative exosome complex exonuclease rrp42 (ribosomal rna processing protein 42) [K12589]
* Smp_012110: ribonuclease pH related [K11600]
* Smp_056900: ribonuclease pH related [K12590]
* Smp_048620: putative exosome complex exonuclease rrp45 (polymyositis/scleroderma autoantigen 1) (ribosomal rna processing protein 45) [K03678]
* Smp_131150: polymyositis/scleroderma autoantigen-related [K12591; EC 3.1.13.-]
* Smp_159410: putative nuclear DNA-binding protein [K12592]
* Smp_161980: ribonuclease II-related [K18681; EC 3.1.13.-]
* Smp_145600: hypothetical protein [K03514; EC 2.7.7.19]
* Smp_167800: hypothetical protein [K12597]
* Smp_120360: helicase, putative [K12598; EC 5.6.2.6]
* Smp_212530: helicase, putative [K12598; EC 5.6.2.6]
* Smp_049520: putative wd repeat protein SL1-17 [K12602]
* Smp_172270: carbon catabolite repressor protein, putative [K12603; EC 3.1.13.4]
* Smp_133320: ccr4-not transcription complex, putative [K12604]
* Smp_024970: ccr4 not-related [K12605]
* Smp_088600: ccr4 not-related [K12580]
* Smp_204730: unnamed protein product [K10643; EC 2.3.2.27]
* Smp_021870: putative ccr4-associated factor [K12581]
* Smp_145400: putative dynein heavy chain [K12606]
* Smp_210680: putative suppression of tumorigenicity [K12606]
* Smp_132560: hypothetical protein [K12607]
* Smp_152840: putative atp-dependent RNA helicase [K14442; EC 5.6.2.6]
* Smp_076030.1: putative transducer of erbb2 (tob) [K14443]
* Smp_024140.1: putative polyadenylate binding protein [K13126]
* Smp_130800: putative ubiquitin specific protease 52 / poly(A) ribonuclease subunit pan2 [K12571; EC 3.1.13.4]
* Smp_064020.2: hypothetical protein [K12572]
* Smp_165960: dcp1 related [K12610; EC 3.-.-.-]
* Smp_006190: hypothetical protein [K12613; EC 3.6.1.62]
* Smp_211330: DEAD box ATP-dependent RNA helicase, putative [K12614; EC 5.6.2.7]
* Smp_140420: 5'-3' exoribonuclease, putative [K12618; EC 3.1.13.-]
* Smp_078640: putative snrnp sm protein [K12622]
* Smp_157680: U6 snrna-associated sm-like protein lsm4 [K12623]
* Smp_129760: hypothetical protein [K12624]
* Smp_094150: small nuclear ribonucleoprotein f (snrnp-f),putative [K12625]
* Smp_210830: family S9 non-peptidase homologue (S09 family) [K12626]
* Smp_175550: putative lsm1 [K12627]
* Smp_024110: phosphopyruvate hydratase [K01689; EC 4.2.1.11]
* Smp_043670.1: 6-phosphofructokinase [K00850; EC 2.7.1.11]
* Smp_106130.1: putative heat shock protein 70 (hsp70) [K04043]
* Smp_008545: heat shock protein HSP60, putative [K04077; EC 5.6.1.7]

Related pathways:
* mRNA surveillance pathway
